Heme O biosynthesis in Thalassoglobus polymorphus

Class: Porphyrin-containing compound metabolism. Proteins placed by automatic annotation (unreviewed entries).

Sub-pathway: heme O from protoheme
Step 1 of 1: heme o synthase (EC 2.5.1.141). Genes: ctaB1 (Mal48_36140, A0A517QRU6)
  heme b + (2E,6E)-farnesyl diphosphate + H2O = Fe(II)-heme o + diphosphate [RHEA:28070]
